Fructose and mannose metabolism - Pandoraea sp. NE5
KEGG pathway pann00051
Organism: Pandoraea sp. NE5 (Prokaryotes > Bacteria > Betaproteobacteria > Pandoraea)
The steps and any description are KEGG's general ones. This genome's genes are matched to them by orthology.
Class: Metabolism > Carbohydrate metabolism

Reactions
D-Mannose 6-phosphate <=> D-Mannose 1-phosphate (R01818, EC 5.4.2.8). Catalysed by phosphomannomutase / phosphoglucomutase: pgm (PanNE5_21360).
D-Fructose 1,6-bisphosphate => D-Fructose 6-phosphate. D-Fructose 1,6-bisphosphate + H2O <=> D-Fructose 6-phosphate + Orthophosphate (R00762, EC 3.1.3.11). Catalysed by fructose-1,6-bisphosphatase I: fbp_1 (PanNE5_28250).
D-Fructose 1,6-bisphosphate <=> D-Glyceraldehyde 3-phosphate. D-Fructose 1,6-bisphosphate <=> Glycerone phosphate + D-Glyceraldehyde 3-phosphate (R01068, EC 4.1.2.13). Catalysed by fructose-bisphosphate aldolase, class II: cbbA (PanNE5_26540).
D-Glyceraldehyde 3-phosphate <=> Glycerone phosphate (R01015, EC 5.3.1.1). Catalysed by triosephosphate isomerase (TIM): tpiA (PanNE5_42290).
D-Fructose 1-phosphate <=> Glycerone phosphate + D-Glyceraldehyde (R02568, EC 4.1.2.13). Catalysed by fructose-bisphosphate aldolase, class II: cbbA.
D-Mannose => D-Mannose 6-phosphate. Protein N(pi)-phospho-L-histidine + D-Mannose <=> Protein histidine + D-Mannose 6-phosphate (R02630, EC 2.7.1.191). Catalysed by mannose PTS system EIIA component: PanNE5_09100.
2,4-Diketo-3-deoxy-L-fuconate => (S)-Lactate. 2,4-Diketo-3-deoxy-L-fuconate + H2O <=> (S)-Lactate + Pyruvate (R10691, EC 3.7.1.26). Catalysed by 2,4-didehydro-3-deoxy-L-rhamnonate hydrolase: PanNE5_35940, PanNE5_40220.
